Multi-process regulation > RAM (Regulation of Ace2 and Morphogenesis) signalling > scaffold component (MO25)
Schrenkiella parvula, MapMan bin assignment (PLAZA 5.0)

Identifier: 27.12.4
Parent bin: Multi-process regulation > RAM (Regulation of Ace2 and Morphogenesis) signalling

Genes assigned to this bin (4):
Sp2g12270 Sp7g16900 Sp2g14320 Sp6g25450
